One subsystem of 2093857.46 (emmamglass/ProbioticsAndWomensHealth), a genome-scale metabolic model of Dysosmobacter welbionis: 4 reactions and 11 genes.
The model file names no subsystems; reactions are grouped by the subsystem or pathway that their identifiers have in BiGG, VMH, KEGG or MetaCyc, so a group may be only a fragment of its pathway.
Identifiers like obj:EIO64_04100 are KEGG genes, often of other species, which seem to stand in for this genome's matching genes.

- (+)-chiro-inositol + NAD ⇌ (2R,3R,4S,5S,6R)-2,3,4,5,6-pentahydroxycyclohexanone + NADH + H+ in the cytosol. D-Chiro-Inositol:Nad+ Oxidoreductase (EC 1.1.1.18, 1.1.1.369), encoded by obj:EIO64_04100 or far:ABE41_017515 or obj:EIO64_14160 or obj:EIO64_13485.
- 5-Deoxy glucuronic acid ⇌ DKH in the cytosol. 5-Deoxy-Glucuranate Isomerase (EC 5.3.1.-), encoded by obj:EIO64_17485 or obj:EIO64_14145 or obj:EIO64_08660.
- 2-Inosose → DKDI + H2O in the cytosol. 2,4,6/3,5-Pentahydroxycyclohexanone hydro-lyase (EC 4.2.1.44), encoded by lmoi:VV02_10205 or obj:EIO64_04130 or obj:EIO64_14140.
- H+ + 5-Deoxy glucuronic acid → H2O + DKDI in the cytosol. 3D-(3,5/4)-Trihydroxycyclohexane-1,2-Dione Acylhydrolase (Decyclizing) (EC 3.7.1.-, 3.7.1.22), encoded by obj:EIO64_14150.

Subsystem: Inositol phosphate metabolism